IMP biosynthesis via salvage pathway in Cryobacterium cryoconiti

Class: Purine metabolism. Proteins placed by automatic annotation (unreviewed entries).

Sub-pathway: IMP from hypoxanthine
Step 1 of 1: hypoxanthine phosphoribosyltransferase (EC 2.4.2.8). Genes: hpt (E3T49_01185, A0A4Y8JY25)
  IMP + diphosphate = hypoxanthine + 5-phospho-alpha-D-ribose 1-diphosphate [RHEA:17973]
  GMP + diphosphate = guanine + 5-phospho-alpha-D-ribose 1-diphosphate [RHEA:25424]
